One subsystem of EMBL GEMs Mycobacterium parafortuitum CCUG 20999, a genome-scale metabolic model of Mycobacterium parafortuitum CCUG 20999: 87 reactions and 22 genes.
The model file names no subsystems; reactions are grouped by the subsystem or pathway that their identifiers have in BiGG, VMH, KEGG or MetaCyc, so a group may be only a fragment of its pathway.

reaction | equation | compartment | EC | gene rule | PMID
Acyl-(acyl carrier protein):phosphate acyltransferase (C18:0) | H+ + Octadecanoyl-ACP (n-C18:0ACP) + Phosphate => Acyl carrier protein + Octadecanoyl-phosphate (n-C18:0) | cytosol | - | - | -
Acylphosphatase (C18:0) | H2O + Octadecanoyl-phosphate (n-C18:0) => 2 H+ + Octadecanoate (n-C18:0) + Phosphate | cytosol | - | WP_083141564.1 | -
2-acyl-glycerophospho-ethanolamine acyltransferase (n-C18:0) | 2-Acyl-sn-glycero-3-phosphoethanolamine (n-C18:0) + ATP + Octadecanoate (n-C18:0) => AMP + Phosphatidylethanolamine (dioctadecanoyl, n-C18:0) + Diphosphate | cytosol | 2.3.1.40 | WP_083141419.1 | -
2-acyl-glycerophospho-glycerol acyltransferase (n-C18:0) | 2-Acyl-sn-glycero-3-phosphoglycerol (n-C18:0) + ATP + Octadecanoate (n-C18:0) => AMP + Phosphatidylglycerol (dioctadecanoyl, n-C18:0) + Diphosphate | cytosol | - | WP_083141419.1 | -
Diacylglycerol kinase (n-C12:0) | 1,2-Diacyl-sn-glycerol (didodecanoyl, n-C12:0) + ATP => ADP + H+ + 1,2-didodecanoyl-sn-glycerol 3-phosphate | cytosol | - | WP_083143082.1 | -
CDP-diacylglycerol synthetase (n-C12:0) | CTP + H+ + 1,2-didodecanoyl-sn-glycerol 3-phosphate => CDP-1,2-didodecanoylglycerol + Diphosphate | cytosol | 2.7.7.41 | WP_083145728.1 | -
Phosphatidylserine syntase (n-C12:0) | CDP-1,2-didodecanoylglycerol + L-Serine => CMP + H+ + Phosphatidylserine (didodecanoyl, n-C12:0) | cytosol | 2.7.8.8 | - | -
Phosphatidylserine decarboxylase (n-C12:0) | H+ + Phosphatidylserine (didodecanoyl, n-C12:0) => CO2 + Phosphatidylethanolamine (didodecanoyl, n-C12:0) | cytosol | 4.1.1.65 | - | -
Diacylglycerol kinase (n-C14:0) | 1,2-Diacyl-sn-glycerol (ditetradecanoyl, n-C14:0) + ATP => ADP + H+ + 1,2-ditetradecanoyl-sn-glycerol 3-phosphate | cytosol | - | WP_083143082.1 | -
CDP-diacylglycerol synthetase (n-C14:0) | CTP + H+ + 1,2-ditetradecanoyl-sn-glycerol 3-phosphate => CDP-1,2-ditetradecanoylglycerol + Diphosphate | cytosol | 2.7.7.41 | WP_083145728.1 | -
Phosphatidylserine syntase (n-C14:0) | CDP-1,2-ditetradecanoylglycerol + L-Serine => CMP + H+ + Phosphatidylserine (ditetradecanoyl, n-C14:0) | cytosol | - | - | -
Phosphatidylserine decarboxylase (n-C14:0) | H+ + Phosphatidylserine (ditetradecanoyl, n-C14:0) => CO2 + Phosphatidylethanolamine (ditetradecanoyl, n-C14:0) | cytosol | - | - | -
Diacylglycerol kinase (n-C16:0) | 1,2-Diacyl-sn-glycerol (dihexadecanoyl, n-C16:0) + ATP => ADP + H+ + 1,2-dihexadecanoyl-sn-glycerol 3-phosphate | cytosol | 2.7.1.107 | WP_083142130.1 or WP_083143082.1 | -
CDP-diacylglycerol synthetase (n-C16:0) | CTP + H+ + 1,2-dihexadecanoyl-sn-glycerol 3-phosphate => CDP-1,2-dihexadecanoylglycerol + Diphosphate | cytosol | 2.7.7.41 | WP_083141628.1 or WP_083145728.1 | -
CDPPT160 | CDP-1,2-dihexadecanoylglycerol + Myo-Inositol => CMP + H+ + Phosphatidyl 1D myo inositol | cytosol | - | WP_083145878.1 | -
Phosphatidylglycerol synthase (n-C16:0) | CDP-1,2-dihexadecanoylglycerol + Glycerol 3-phosphate => CMP + H+ + Phosphatidylglycerophosphate (dihexadecanoyl, n-C16:0) | cytosol | 2.7.8.5 | WP_083143766.1 or WP_083146742.1 | -
Phosphatidylserine syntase (n-C16:0) | CDP-1,2-dihexadecanoylglycerol + L-Serine => CMP + H+ + Phosphatidylserine (dihexadecanoyl, n-C16:0) | cytosol | 2.7.8.8 | WP_083142205.1 | -
Phosphatidylserine decarboxylase (n-C16:0) | H+ + Phosphatidylserine (dihexadecanoyl, n-C16:0) => CO2 + Phosphatidylethanolamine (dihexadecanoyl, n-C16:0) | cytosol | 4.1.1.65 | WP_083142204.1 | -
Diacylglycerol kinase (n-C18:0) | 1,2-Diacyl-sn-glycerol (dioctadecanoyl, n-C18:0) + ATP => ADP + H+ + 1,2-dioctadecanoyl-sn-glycerol 3-phosphate | cytosol | - | WP_083143082.1 | -
CDP-diacylglycerol synthetase (n-C18:0) | CTP + H+ + 1,2-dioctadecanoyl-sn-glycerol 3-phosphate => CDP-1,2-dioctadecanoylglycerol + Diphosphate | cytosol | 2.7.7.41 | WP_083145728.1 | -
Phosphatidylserine syntase (n-C18:0) | CDP-1,2-dioctadecanoylglycerol + L-Serine => CMP + H+ + Phosphatidylserine (dioctadecanoyl, n-C18:0) | cytosol | 2.7.8.8 | WP_083142205.1 | -
Phosphatidylserine decarboxylase (n-C18:0) | H+ + Phosphatidylserine (dioctadecanoyl, n-C18:0) => CO2 + Phosphatidylethanolamine (dioctadecanoyl, n-C18:0) | cytosol | 4.1.1.65 | WP_083142204.1 | -
Diacylglycerol kinase (n-C18:1) | 1,2-Diacyl-sn-glycerol (dioctadec-11-enoyl, n-C18:1) + ATP => ADP + H+ + 1,2-dioctadec-11-enoyl-sn-glycerol 3-phosphate | cytosol | - | WP_083143082.1 | -
CDP-diacylglycerol synthetase (n-C18:1) | CTP + H+ + 1,2-dioctadec-11-enoyl-sn-glycerol 3-phosphate => CDP-1,2-dioctadec-11-enoylglycerol + Diphosphate | cytosol | 2.7.7.41 | WP_083145728.1 | -
Phosphatidylglycerol synthase (n-C18:1) | CDP-1,2-dioctadec-11-enoylglycerol + Glycerol 3-phosphate => CMP + H+ + Phosphatidylglycerophosphate (dioctadec-11-enoyl, n-C18:1) | cytosol | 2.7.8.5 | - | -
Lysophospholipase L2 (2-acylglycerophosphotidate, n-C14:1) | 2-tetradec-7-enoyl-sn-glycerol 3-phosphate + H2O => Glycerol 3-phosphate + 2 H+ + Tetradecenoate (n-C14:1) | cytosol | 3.1.1.5 | - | -
Glycerol-3-phosphate acyltransferase (C12:0) | Dodecanoyl-ACP (n-C12:0ACP) + Glycerol 3-phosphate => 1-dodecanoyl-sn-glycerol 3-phosphate + Acyl carrier protein | cytosol | 2.3.1.15 | - | -
1-tetradecanoyl-sn-glycerol 3-phosphate O-acyltransferase (n-C12:0) | 1-dodecanoyl-sn-glycerol 3-phosphate + Dodecanoyl-ACP (n-C12:0ACP) => Acyl carrier protein + 1,2-didodecanoyl-sn-glycerol 3-phosphate | cytosol | 2.3.1.51 | WP_083141508.1 | -
Glycerol-3-phosphate acyltransferase (C14:0) | Glycerol 3-phosphate + Myristoyl-ACP (n-C14:0ACP) => 1-tetradecanoyl-sn-glycerol 3-phosphate + Acyl carrier protein | cytosol | 2.3.1.15 | - | -
1-tetradecanoyl-sn-glycerol 3-phosphate O-acyltransferase (n-C14:0) | 1-tetradecanoyl-sn-glycerol 3-phosphate + Myristoyl-ACP (n-C14:0ACP) => Acyl carrier protein + 1,2-ditetradecanoyl-sn-glycerol 3-phosphate | cytosol | 2.3.1.51 | WP_083141508.1 | -
Glycerol-3-phosphate acyltransferase (C14:1) | Glycerol 3-phosphate + Cis-tetradec-7-enoyl-[acyl-carrier protein] (n-C14:1) => 1-tetradec-7-enoyl-sn-glycerol 3-phosphate + Acyl carrier protein | cytosol | 2.3.1.15 | - | -
1-tetradec-7-enoyl-sn-glycerol 3-phosphate O-acyltransferase (n-C14:1) | 1-tetradec-7-enoyl-sn-glycerol 3-phosphate + Cis-tetradec-7-enoyl-[acyl-carrier protein] (n-C14:1) => Acyl carrier protein + 1,2-ditetradec-7-enoyl-sn-glycerol 3-phosphate | cytosol | 2.3.1.51 | WP_083141508.1 | -
Glycerol-3-phosphate acyltransferase (C16:0) | Glycerol 3-phosphate + Palmitoyl-ACP (n-C16:0ACP) => 1-hexadecanoyl-sn-glycerol 3-phosphate + Acyl carrier protein | cytosol | 2.3.1.15 | WP_083143996.1 | -
1-hexadecanoyl-sn-glycerol 3-phosphate O-acyltransferase (n-C16:0) | 1-hexadecanoyl-sn-glycerol 3-phosphate + Palmitoyl-ACP (n-C16:0ACP) => Acyl carrier protein + 1,2-dihexadecanoyl-sn-glycerol 3-phosphate | cytosol | 2.3.1.51 | WP_083141508.1 or WP_083142127.1 or WP_083143995.1 or WP_083146041.1 | -
Glycerol-3-phosphate acyltransferase (C16:1) | Glycerol 3-phosphate + Cis-hexadec-9-enoyl-[acyl-carrier protein] (n-C16:1) => 1-hexadec-9-enoyl-sn-glycerol 3-phosphate + Acyl carrier protein | cytosol | 2.3.1.15 | - | -
1-hexadec-7-enoyl-sn-glycerol 3-phosphate O-acyltransferase (n-C16:1) | 1-hexadec-9-enoyl-sn-glycerol 3-phosphate + Cis-hexadec-9-enoyl-[acyl-carrier protein] (n-C16:1) => Acyl carrier protein + 1,2-dihexadec-9-enoyl-sn-glycerol 3-phosphate | cytosol | 2.3.1.51 | WP_083141508.1 or WP_083142127.1 | -
Glycerol-3-phosphate acyltransferase (C18:0) | Glycerol 3-phosphate + Octadecanoyl-ACP (n-C18:0ACP) => 1-octadecanoyl-sn-glycerol 3-phosphate + Acyl carrier protein | cytosol | 2.3.1.15 | - | -
1-octadecanoyl-sn-glycerol 3-phosphate O-acyltransferase (n-C18:0) | 1-octadecanoyl-sn-glycerol 3-phosphate + Octadecanoyl-ACP (n-C18:0ACP) => Acyl carrier protein + 1,2-dioctadecanoyl-sn-glycerol 3-phosphate | cytosol | 2.3.1.51 | WP_083141508.1 or WP_083142127.1 | -
Glycerol-3-phosphate acyltransferase (C18:1) | Glycerol 3-phosphate + Cis-octadec-11-enoyl-[acyl-carrier protein] (n-C18:1) => 1-octadec-11-enoyl-sn-glycerol 3-phosphate + Acyl carrier protein | cytosol | 2.3.1.15 | - | -
1-octadec-7-enoyl-sn-glycerol 3-phosphate O-acyltransferase (n-C18:1) | 1-octadec-11-enoyl-sn-glycerol 3-phosphate + Cis-octadec-11-enoyl-[acyl-carrier protein] (n-C18:1) => Acyl carrier protein + 1,2-dioctadec-11-enoyl-sn-glycerol 3-phosphate | cytosol | 2.3.1.51 | WP_083141508.1 or WP_083142127.1 | -
Glycerol-3-phosphate dehydrogenase (NAD) | Glycerol 3-phosphate + NAD+ <=> Dihydroxyacetone phosphate + H+ + NADH | cytosol | 1.1.1.94 | WP_083141693.1 or WP_083144891.1 or WP_083146628.1 or WP_083146786.1 | -
2-acyl-glycerophospho-ethanolamine acyltransferase (n-C14:1) | 2-Acyl-sn-glycero-3-phosphoethanolamine (n-C14:1) + ATP + Tetradecenoate (n-C14:1) => AMP + Phosphatidylethanolamine (ditetradec-7-enoyl, n-C14:1) + Diphosphate | cytosol | - | WP_083141419.1 | -
2-acyl-glycerophospho-glycerol acyltransferase (n-C14:1) | 2-Acyl-sn-glycero-3-phosphoglycerol (n-C14:1) + ATP + Tetradecenoate (n-C14:1) => AMP + Phosphatidylglycerol (ditetradec-7-enoyl, n-C14:1) + Diphosphate | cytosol | - | WP_083141419.1 | -
Lysophospholipase L2 (2-acylglycerophosphotidate, n-C16:1) | 2-hexadec-9-enoyl-sn-glycerol 3-phosphate + H2O => Glycerol 3-phosphate + 2 H+ + Hexadecenoate (n-C16:1) | cytosol | - | - | -
2-acyl-glycerophospho-ethanolamine acyltransferase (n-C16:1) | 2-Acyl-sn-glycero-3-phosphoethanolamine (n-C16:1) + ATP + Hexadecenoate (n-C16:1) => AMP + Phosphatidylethanolamine (dihexadec-9enoyl, n-C16:1) + Diphosphate | cytosol | - | WP_083141419.1 | -
2-acyl-glycerophospho-glycerol acyltransferase (n-C16:1) | 2-Acyl-sn-glycero-3-phosphoglycerol (n-C16:1) + ATP + Hexadecenoate (n-C16:1) => AMP + Phosphatidylglycerol (dihexadec-9-enoyl, n-C16:1) + Diphosphate | cytosol | - | WP_083141419.1 | -
Lysophospholipase L2 (2-acylglycerophosphoethanolamine, n-C12:0) | 2-Acyl-sn-glycero-3-phosphoethanolamine (n-C12:0) + H2O => Dodecanoate (n-C12:0) + Sn-Glycero-3-phosphoethanolamine + H+ | cytosol | - | - | -
2-acyl-glycerophospho-glycerol acyltransferase (n-C12:0) | 2-Acyl-sn-glycero-3-phosphoglycerol (n-C12:0) + ATP + Dodecanoate (n-C12:0) => AMP + Phosphatidylglycerol (didodecanoyl, n-C12:0) + Diphosphate | cytosol | - | WP_083141419.1 | -
Glycerophosphodiester phosphodiesterase (Glycerophosphoethanolamine) | Sn-Glycero-3-phosphoethanolamine + H2O => Ethanolamine + Glycerol 3-phosphate + H+ | cytosol | 3.1.4.46 | WP_083146262.1 | -
Lysophospholipase L2 (2-acylglycerophosphoethanolamine, n-C14:0) | 2-Acyl-sn-glycero-3-phosphoethanolamine (n-C14:0) + H2O => Sn-Glycero-3-phosphoethanolamine + H+ + Tetradecanoate (n-C14:0) | cytosol | - | - | -
2-acyl-glycerophospho-glycerol acyltransferase (n-C14:0) | 2-Acyl-sn-glycero-3-phosphoglycerol (n-C14:0) + ATP + Tetradecanoate (n-C14:0) => AMP + Phosphatidylglycerol (ditetradecanoyl, n-C14:0) + Diphosphate | cytosol | - | WP_083141419.1 | -
Lysophospholipase L2 (2-acylglycerophosphoethanolamine, n-C16:0) | 2-Acyl-sn-glycero-3-phosphoethanolamine (n-C16:0) + H2O => Sn-Glycero-3-phosphoethanolamine + H+ + Hexadecanoate (n-C16:0) | cytosol | 3.1.1.5 | WP_083144349.1 | -
2-acyl-glycerophospho-ethanolamine acyltransferase (n-C16:0) | 2-Acyl-sn-glycero-3-phosphoethanolamine (n-C16:0) + ATP + Hexadecanoate (n-C16:0) => AMP + Phosphatidylethanolamine (dihexadecanoyl, n-C16:0) + Diphosphate | cytosol | 2.3.1.40 | WP_083141419.1 | -
2-acyl-glycerophospho-glycerol acyltransferase (n-C16:0) | 2-Acyl-sn-glycero-3-phosphoglycerol (n-C16:0) + ATP + Hexadecanoate (n-C16:0) => AMP + Phosphatidylglycerol (dihexadecanoyl, n-C16:0) + Diphosphate | cytosol | - | WP_083141419.1 | -
Lysophospholipase L2 (2-acylglycerophosphoethanolamine, n-C18:0) | 2-Acyl-sn-glycero-3-phosphoethanolamine (n-C18:0) + H2O => Sn-Glycero-3-phosphoethanolamine + H+ + Octadecanoate (n-C18:0) | cytosol | 3.1.1.5 | WP_083144349.1 | -
Lysophospholipase L2 (2-acylglycerophosphoglycerol, n-C16:0) | 2-Acyl-sn-glycero-3-phosphoglycerol (n-C16:0) + H2O => Glycerophosphoglycerol + H+ + Hexadecanoate (n-C16:0) | cytosol | - | - | -
Glycerophosphodiester phosphodiesterase (Glycerophosphoglycerol) | Glycerophosphoglycerol + H2O => Glycerol + Glycerol 3-phosphate + H+ | cytosol | 3.1.4.46 | - | -
Lysophospholipase L2 (2-acylglycerophosphoglycerol, n-C18:1) | 2-Acyl-sn-glycero-3-phosphoglycerol (n-C18:1) + H2O => Glycerophosphoglycerol + H+ + Octadecenoate (n-C18:1) | cytosol | - | - | -
2-acyl-glycerophospho-ethanolamine acyltransferase (n-C18:1) | 2-Acyl-sn-glycero-3-phosphoethanolamine (n-C18:1) + ATP + Octadecenoate (n-C18:1) => AMP + Phosphatidylethanolamine (dioctadec-11-enoyl, n-C18:1) + Diphosphate | cytosol | - | WP_083141419.1 | -
2-acyl-glycerophospho-glycerol acyltransferase (n-C18:1) | 2-Acyl-sn-glycero-3-phosphoglycerol (n-C18:1) + ATP + Octadecenoate (n-C18:1) => AMP + Phosphatidylglycerol (dioctadec-11-enoyl, n-C18:1) + Diphosphate | cytosol | - | WP_083141419.1 | -
Phosphatidate phosphatase (periplasmic, n-C12:0) | H2O + 1,2-didodecanoyl-sn-glycerol 3-phosphate => 1,2-Diacyl-sn-glycerol (didodecanoyl, n-C12:0) + Phosphate | periplasm | - | - | -
Phosphatidate phosphatase (periplasmic, n-C14:0) | H2O + 1,2-ditetradecanoyl-sn-glycerol 3-phosphate => 1,2-Diacyl-sn-glycerol (ditetradecanoyl, n-C14:0) + Phosphate | periplasm | - | - | -
Phosphatidate phosphatase (periplasmic, n-C16:0) | H2O + 1,2-dihexadecanoyl-sn-glycerol 3-phosphate => 1,2-Diacyl-sn-glycerol (dihexadecanoyl, n-C16:0) + Phosphate | periplasm | 3.1.3.4 | - | -
Phosphatidate phosphatase (periplasmic, n-C18:0) | H2O + 1,2-dioctadecanoyl-sn-glycerol 3-phosphate => 1,2-Diacyl-sn-glycerol (dioctadecanoyl, n-C18:0) + Phosphate | periplasm | - | - | -
Phosphatidate phosphatase (periplasmic, n-C18:1) | H2O + 1,2-dioctadec-11-enoyl-sn-glycerol 3-phosphate => 1,2-Diacyl-sn-glycerol (dioctadec-11-enoyl, n-C18:1) + Phosphate | periplasm | - | - | -
Phosphatidylglycerol phosphate phosphatase (periplasm, n-C16:0) | H2O + Phosphatidylglycerophosphate (dihexadecanoyl, n-C16:0) => Phosphatidylglycerol (dihexadecanoyl, n-C16:0) + Phosphate | periplasm | 3.1.3.27 | - | -
Phospholipase A1 (phosphatidylglycerol, n-C16:0) (periplasm) | H2O + Phosphatidylglycerol (dihexadecanoyl, n-C16:0) => 2-Acyl-sn-glycero-3-phosphoglycerol (n-C16:0) + H+ + Hexadecanoate (n-C16:0) | periplasm | - | - | -
Phosphatidylglycerol phosphate phosphatase (periplasm, n-C18:1) | H2O + Phosphatidylglycerophosphate (dioctadec-11-enoyl, n-C18:1) => Phosphatidylglycerol (dioctadec-11-enoyl, n-C18:1) + Phosphate | periplasm | 3.1.3.27 | - | -
Phospholipase A1 (phosphatidylglycerol, n-C18:1) (periplasm) | H2O + Phosphatidylglycerol (dioctadec-11-enoyl, n-C18:1) => 2-Acyl-sn-glycero-3-phosphoglycerol (n-C18:1) + H+ + Octadecenoate (n-C18:1) | periplasm | - | - | -
Phospholipase A1 (phosphatidate, n-C14:1) (periplasm) | H2O + 1,2-ditetradec-7-enoyl-sn-glycerol 3-phosphate => 2-tetradec-7-enoyl-sn-glycerol 3-phosphate + Tetradecenoate (n-C14:1) | periplasm | 3.1.1.32 | - | -
Phospholipase A1 (phosphatidate, n-C16:1) (periplasm) | H2O + 1,2-dihexadec-9-enoyl-sn-glycerol 3-phosphate => 2-hexadec-9-enoyl-sn-glycerol 3-phosphate + Hexadecenoate (n-C16:1) | periplasm | - | - | -
Phospholipase A1 (phosphatidylethanolamine, n-C12:0) (periplasm) | H2O + Phosphatidylethanolamine (didodecanoyl, n-C12:0) => 2-Acyl-sn-glycero-3-phosphoethanolamine (n-C12:0) + Dodecanoate (n-C12:0) + H+ | periplasm | - | - | -
Phospholipase A1 (phosphatidylethanolamine, n-C14:0) (periplasm) | H2O + Phosphatidylethanolamine (ditetradecanoyl, n-C14:0) => 2-Acyl-sn-glycero-3-phosphoethanolamine (n-C14:0) + H+ + Tetradecanoate (n-C14:0) | periplasm | - | - | -
Phospholipase A1 (phosphatidylethanolamine, n-C14:1) (periplasm) | H2O + Phosphatidylethanolamine (ditetradec-7-enoyl, n-C14:1) => 2-Acyl-sn-glycero-3-phosphoethanolamine (n-C14:1) + H+ + Tetradecenoate (n-C14:1) | periplasm | - | - | -
Phospholipase A1 (phosphatidylethanolamine, n-C16:0) (periplasm) | H2O + Phosphatidylethanolamine (dihexadecanoyl, n-C16:0) => 2-Acyl-sn-glycero-3-phosphoethanolamine (n-C16:0) + H+ + Hexadecanoate (n-C16:0) | periplasm | 3.1.1.32 | - | -
Phospholipase A1 (phosphatidylethanolamine, n-C16:1) (periplasm) | H2O + Phosphatidylethanolamine (dihexadec-9enoyl, n-C16:1) => 2-Acyl-sn-glycero-3-phosphoethanolamine (n-C16:1) + H+ + Hexadecenoate (n-C16:1) | periplasm | - | - | -
Phospholipase A1 (phosphatidylethanolamine, n-C18:0) (periplasm) | H2O + Phosphatidylethanolamine (dioctadecanoyl, n-C18:0) => 2-Acyl-sn-glycero-3-phosphoethanolamine (n-C18:0) + H+ + Octadecanoate (n-C18:0) | periplasm | 3.1.1.32 | - | -
Phospholipase A1 (phosphatidylethanolamine, n-C18:1) (periplasm) | H2O + Phosphatidylethanolamine (dioctadec-11-enoyl, n-C18:1) => 2-Acyl-sn-glycero-3-phosphoethanolamine (n-C18:1) + H+ + Octadecenoate (n-C18:1) | periplasm | - | - | -
Phospholipase A1 (phosphatidylglycerol, n-C12:0) (periplasm) | H2O + Phosphatidylglycerol (didodecanoyl, n-C12:0) => 2-Acyl-sn-glycero-3-phosphoglycerol (n-C12:0) + Dodecanoate (n-C12:0) + H+ | periplasm | - | - | -
Phospholipase A1 (phosphatidylglycerol, n-C14:0) (periplasm) | H2O + Phosphatidylglycerol (ditetradecanoyl, n-C14:0) => 2-Acyl-sn-glycero-3-phosphoglycerol (n-C14:0) + H+ + Tetradecanoate (n-C14:0) | periplasm | - | - | -
Phospholipase A1 (phosphatidylglycerol, n-C14:1) (periplasm) | H2O + Phosphatidylglycerol (ditetradec-7-enoyl, n-C14:1) => 2-Acyl-sn-glycero-3-phosphoglycerol (n-C14:1) + H+ + Tetradecenoate (n-C14:1) | periplasm | - | - | -
Phospholipase A1 (phosphatidylglycerol, n-C16:1) (periplasm) | H2O + Phosphatidylglycerol (dihexadec-9-enoyl, n-C16:1) => 2-Acyl-sn-glycero-3-phosphoglycerol (n-C16:1) + H+ + Hexadecenoate (n-C16:1) | periplasm | - | - | -
Phospholipase A1 (phosphatidylglycerol, n-C18:0) (periplasm) | H2O + Phosphatidylglycerol (dioctadecanoyl, n-C18:0) => 2-Acyl-sn-glycero-3-phosphoglycerol (n-C18:0) + H+ + Octadecanoate (n-C18:0) | periplasm | - | - | -
CDP-Diacylglycerol pyrophostatase (C16:0, C19:0) | H2O + Cdp diacylglycerol (C16:0, C19:0) => CMP + 2 H+ + 1,2-sn-glycerol 3-phosphate | cytosol | - | - | -
CDP-diacylglycerol synthetase (C16:0, C19:0) | CTP + H+ + 1,2-sn-glycerol 3-phosphate => Diphosphate + Cdp diacylglycerol (C16:0, C19:0) | cytosol | - | WP_083141628.1 | -
CDAPPA190 | H2O + Cdp diacylglycerol (C19:0, C19:0) => CMP + 2 H+ + 1,2-sn-glycerol 3-phosphate | cytosol | - | - | -
DASYN190190 | CTP + H+ + 1,2-sn-glycerol 3-phosphate => Diphosphate + Cdp diacylglycerol (C19:0, C19:0) | cytosol | - | WP_083141628.1 | -

Genes: WP_083141419.1, WP_083141508.1, WP_083142127.1, WP_083143995.1, WP_083146041.1, WP_083141564.1, WP_083145878.1, WP_083143082.1, WP_083142130.1, WP_083145728.1, WP_083141628.1, WP_083143996.1, WP_083141693.1, WP_083144891.1, WP_083146628.1, WP_083146786.1, WP_083146262.1, WP_083144349.1, WP_083143766.1, WP_083146742.1, WP_083142204.1, WP_083142205.1

Subsystem: Glycerophospholipid metabolism